A KEGG organism pathway
Organism: Cedecea lapagei (Prokaryotes > Bacteria > Enterobacteria > Cedecea)
Derived from the reference map by orthology, which does not show that the pathway is active here.

## Reaction sequence 1
(1) D-Galactose <=> alpha-D-Galactose (R10619, EC 5.1.3.3). Catalysed by aldose 1-epimerase: galM_2 (NCTC11466_03217).
(2) alpha-D-Galactose => alpha-D-Galactose 1-phosphate. ATP + alpha-D-Galactose <=> ADP + alpha-D-Galactose 1-phosphate (R01092, EC 2.7.1.6). Catalysed by galactokinase: galK (NCTC11466_03216).
(3) alpha-D-Galactose 1-phosphate + UDP-glucose <=> UDP-alpha-D-galactose + D-Glucose 1-phosphate. UDP-glucose + alpha-D-Galactose 1-phosphate <=> D-Glucose 1-phosphate + UDP-alpha-D-galactose (R00955, EC 2.7.7.12). Catalysed by UDPglucose--hexose-1-phosphate uridylyltransferase: galT (NCTC11466_03215).
(4) UDP-alpha-D-galactose <=> UDP-glucose. UDP-glucose <=> UDP-alpha-D-galactose (R00291, EC 5.1.3.2). Catalysed by UDP-glucose 4-epimerase: galE (NCTC11466_03214).

## Further reactions
- D-Tagatose 6-phosphate <=> D-Tagatose 1,6-bisphosphate. D-Tagatose 6-phosphate + ATP <=> D-Tagatose 1,6-bisphosphate + ADP (R03236, EC 2.7.1.11). Catalysed by 6-phosphofructokinase 1: pfkA (NCTC11466_04509); 6-phosphofructokinase 2: pfkB (NCTC11466_02653).
- D-Tagatose 1,6-bisphosphate <=> Glycerone phosphate + D-Glyceraldehyde 3-phosphate (R01069, EC 4.1.2.40). Catalysed by tagatose 1,6-diphosphate aldolase GatY/KbaY: kbaY (NCTC11466_04122); D-tagatose-1,6-bisphosphate aldolase subunit GatZ/KbaZ: kbaZ (NCTC11466_04116).
- D-Tagatose 6-phosphate <=> D-Tagatose 1,6-bisphosphate. CTP + D-Tagatose 6-phosphate <=> CDP + D-Tagatose 1,6-bisphosphate (R03237, EC 2.7.1.11). Catalysed by 6-phosphofructokinase 1: pfkA; 6-phosphofructokinase 2: pfkB.
- D-Tagatose 6-phosphate <=> D-Tagatose 1,6-bisphosphate. UTP + D-Tagatose 6-phosphate <=> UDP + D-Tagatose 1,6-bisphosphate (R03238, EC 2.7.1.11). Catalysed by 6-phosphofructokinase 1: pfkA; 6-phosphofructokinase 2: pfkB.
- D-Tagatose 6-phosphate <=> D-Tagatose 1,6-bisphosphate. ITP + D-Tagatose 6-phosphate <=> IDP + D-Tagatose 1,6-bisphosphate (R03239, EC 2.7.1.11). Catalysed by 6-phosphofructokinase 1: pfkA; 6-phosphofructokinase 2: pfkB.
- Galactitol => Galactitol 1-phosphate. Galactitol + Protein N(pi)-phospho-L-histidine <=> Galactitol 1-phosphate + Protein histidine (R05570, EC 2.7.1.200). Catalysed by galactitol PTS system EIIA component: mtlA_2 (NCTC11466_04028); galactitol PTS system EIIB component: NCTC11466_04029; galactitol PTS system EIIC component: gatC (NCTC11466_04030).
- Lactose => alpha-D-Glucose + D-Galactose. Lactose + H2O <=> alpha-D-Glucose + D-Galactose (R01678, EC 3.2.1.23). Catalysed by beta-galactosidase: lacZ (NCTC11466_02236).
- alpha-D-Glucose <=> alpha-D-Glucose 6-phosphate. ATP + alpha-D-Glucose <=> ADP + alpha-D-Glucose 6-phosphate (R01786, EC 2.7.1.2). Catalysed by glucokinase: glk (NCTC11466_01208).
- Galactan => D-Galactose. Galactan + H2O <=> D-Galactose + Galactan (R01105, EC 3.2.1.23). Catalysed by beta-galactosidase: lacZ.
- Sucrose => D-Glucose + D-Fructose. Sucrose + H2O <=> D-Fructose + D-Glucose (R00801, EC 3.2.1.20). Catalysed by alpha-glucosidase: yicI (NCTC11466_01420), tvaI (NCTC11466_03556).
- D-Glucose 1-phosphate <=> UDP-glucose. UTP + D-Glucose 1-phosphate <=> Diphosphate + UDP-glucose (R00289, EC 2.7.7.9). Catalysed by UTP--glucose-1-phosphate uridylyltransferase: galF (NCTC11466_01509), galU (NCTC11466_01955).
- D-Glucose 1-phosphate <=> alpha-D-Glucose 6-phosphate (R00959, EC 5.4.2.2). Catalysed by phosphoglucomutase: pgm (NCTC11466_03267).
- N-Acetyl-D-galactosamine => N-Acetyl-D-galactosamine 6-phosphate. N-Acetyl-D-galactosamine + Protein N(pi)-phospho-L-histidine <=> N-Acetyl-D-galactosamine 6-phosphate + Protein histidine (R08366, EC 2.7.1.-). Catalysed by N-acetylgalactosamine PTS system EIIA component: manX_5 (NCTC11466_04120); N-acetylgalactosamine PTS system EIIB component: levE (NCTC11466_04117); N-acetylgalactosamine PTS system EIIC component: agaC (NCTC11466_04118); N-acetylgalactosamine PTS system EIID component: manZ_3 (NCTC11466_04119).
- D-Galactosamine 6-phosphate => D-Tagatose 6-phosphate. D-Galactosamine 6-phosphate + H2O <=> D-Tagatose 6-phosphate + Ammonia (R08365, EC 3.5.99.-). Catalysed by D-galactosamine 6-phosphate deaminase/isomerase: agaS (NCTC11466_04121).
- D-Galactosamine => D-Galactosamine 6-phosphate. D-Galactosamine + Protein N(pi)-phospho-L-histidine <=> D-Galactosamine 6-phosphate + Protein histidine (R08367, EC 2.7.1.-). Catalysed by N-acetylgalactosamine PTS system EIIA component: manX_5.

This pathway is Galactose metabolism - Cedecea lapagei.
KEGG pathway clap00052
Class: Metabolism > Carbohydrate metabolism

## Modules complete in this genome
- Galactose degradation, Leloir pathway, galactose => alpha-D-glucose-1P (M00632)
- UDP-Gal biosynthesis, Gal => UDP-Gal (M00554)
